Pathway: Ether lipid metabolism - Cebus imitator (Panamanian white-faced capuchin)
KEGG pathway cimi00565
Organism: Cebus imitator (Panamanian white-faced capuchin) (Eukaryotes > Animals > Mammals > Primates)
Derived from the reference map by orthology, which does not show that the pathway is active here.
Class: Metabolism > Lipid metabolism

[Sulfoglycolipids biosynthesis, ceramide/1-alkyl-2-acylglycerol => sulfatide/seminolipid (module M00067, complete in this genome)]
1) N-Acylsphingosine => Galactosylceramide. UDP-alpha-D-galactose + N-Acylsphingosine <=> UDP + Galactosylceramide (R01500, EC 2.4.1.47). Catalysed by ceramide galactosyltransferase: UGT8 (108290692).
2) Galactosylceramide => Sulfatide. 3'-Phosphoadenylyl sulfate + Galactosylceramide <=> Adenosine 3',5'-bisphosphate + Sulfatide (R04017, EC 2.8.2.11). Catalysed by galactosylceramide sulfotransferase: GAL3ST1 (108283313).
3) New starting compound: 1-Alkyl-2-acylglycerol => Galactosyl-1-alkyl-2-acylglycerol. 1-Alkyl-2-acylglycerol + UDP-alpha-D-galactose <=> Galactosyl-1-alkyl-2-acylglycerol + UDP (R10804, EC 2.4.1.47). Catalysed by ceramide galactosyltransferase: UGT8.
4) Galactosyl-1-alkyl-2-acylglycerol => Seminolipid. 3'-Phosphoadenylyl sulfate + Galactosyl-1-alkyl-2-acylglycerol <=> Adenosine 3',5'-bisphosphate + Seminolipid (R10805, EC 2.8.2.11). Catalysed by galactosylceramide sulfotransferase: GAL3ST1.

[Further reactions]
* 1-(1-Alkenyl)-sn-glycero-3-phosphocholine => sn-Glycero-3-phosphocholine. 1-(1-Alkenyl)-sn-glycero-3-phosphocholine + H2O <=> Aldehyde + sn-Glycero-3-phosphocholine (R02745, EC 3.3.2.2). Catalysed by alkenylglycerophosphocholine hydrolase: TMEM86A (108302295), TMEM86B (108316613).
* sn-Glycero-3-phosphoethanolamine => 1-(1-Alkenyl)-sn-glycero-3-phosphoethanolamine. 1-(1-Alkenyl)-sn-glycero-3-phosphoethanolamine + H2O <=> Aldehyde + sn-Glycero-3-phosphoethanolamine (R03415, EC 3.3.2.2). Catalysed by alkenylglycerophosphocholine hydrolase: TMEM86A, TMEM86B.
* 1-(1-Alkenyl)-sn-glycero-3-phosphoethanolamine => O-1-Alk-1-enyl-2-acyl-sn-glycero-3-phosphoethanolamine. Acyl-CoA + 1-(1-Alkenyl)-sn-glycero-3-phosphoethanolamine <=> CoA + O-1-Alk-1-enyl-2-acyl-sn-glycero-3-phosphoethanolamine (R04413, EC 2.3.1.121). Catalysed by lysophospholipid acyltransferase: LPCAT4 (108311912).
* O-1-Alk-1-enyl-2-acyl-sn-glycero-3-phosphoethanolamine => 1-(1-Alkenyl)-sn-glycero-3-phosphoethanolamine. O-1-Alk-1-enyl-2-acyl-sn-glycero-3-phosphoethanolamine + H2O <=> 1-(1-Alkenyl)-sn-glycero-3-phosphoethanolamine + Carboxylate (R07379, EC 3.1.1.4). Catalysed by secretory phospholipase A2: PLA2G3 (108283295), PLA2G2E (108285878), PLA2G2A (108287700), PLA2G5 (108287708), PLA2G2D (108287729), PLA2G2F (108287739), PLA2G12A (108289906), PLA2G1B (108290403), PLA2G12B (108296149), 108311356, PLA2G10 (108312214); phospholipase B1, membrane-associated: PLB1 (108315954); cytosolic phospholipase A2: PLA2G4F (108294429), PLA2G4A (108301380), PLA2G4D (108306117), PLA2G4B (108306197), PLA2G4E (108306204); calcium-independent phospholipase A2: PLA2G6 (108289504); HRAS-like suppressor 3: 108294883, 108294884.
* 1-(1-Alkenyl)-sn-glycero-3-phosphoethanolamine => 1-(1-Alkenyl)-sn-glycerol. 1-(1-Alkenyl)-sn-glycero-3-phosphoethanolamine + H2O <=> 1-(1-Alkenyl)-sn-glycerol + Ethanolamine phosphate (R07380, EC 3.1.4.-). Catalysed by ectonucleotide pyrophosphatase/phosphodiesterase family member 6: ENPP6 (108288107).
* 1-(1-Alkenyl)-sn-glycero-3-phosphoethanolamine => 1-(1-Alkenyl)-sn-glycero-3-phosphate. 1-(1-Alkenyl)-sn-glycero-3-phosphoethanolamine + H2O <=> 1-(1-Alkenyl)-sn-glycero-3-phosphate + Ethanolamine (R07388, EC 3.1.4.39). Catalysed by ectonucleotide pyrophosphatase/phosphodiesterase family member 2: ENPP2 (108305929); lysophospholipase D: GDPD3 (108296670), GDPD1 (108312068).
* O-1-Alk-1-enyl-2-acyl-sn-glycero-3-phosphoethanolamine <=> 1-Alkenyl-2-acylglycerol. O-1-Alk-1-enyl-2-acyl-sn-glycero-3-phosphoethanolamine + CMP <=> 1-Alkenyl-2-acylglycerol + CDP-ethanolamine (R07384, EC 2.7.8.1). Catalysed by ethanolaminephosphotransferase: SELENOI (108315892); choline/ethanolamine phosphotransferase: CEPT1 (108283145).
* O-1-Alk-1-enyl-2-acyl-sn-glycero-3-phosphoethanolamine => 2-Acyl-1-(1-alkenyl)-sn-glycero-3-phosphate. O-1-Alk-1-enyl-2-acyl-sn-glycero-3-phosphoethanolamine + H2O <=> 2-Acyl-1-(1-alkenyl)-sn-glycero-3-phosphate + Ethanolamine (R07385, EC 3.1.4.4). Catalysed by phospholipase D1/2: PLD2 (108281264), PLD1 (108305289); phospholipase D3/4: PLD3 (108285788), PLD4 (108287194).
* 1-Alkyl-2-acetyl-sn-glycerol => 2-Acetyl-1-alkyl-sn-glycero-3-phosphocholine. CDP-choline + 1-Alkyl-2-acetyl-sn-glycerol <=> CMP + 2-Acetyl-1-alkyl-sn-glycero-3-phosphocholine (R04321, EC 2.7.8.2). Catalysed by diacylglycerol cholinephosphotransferase: CHPT1 (108294685); choline/ethanolamine phosphotransferase: CEPT1.
* 2-Acetyl-1-alkyl-sn-glycero-3-phosphocholine => 1-Organyl-2-lyso-sn-glycero-3-phosphocholine. 2-Acetyl-1-alkyl-sn-glycero-3-phosphocholine + H2O <=> 1-Organyl-2-lyso-sn-glycero-3-phosphocholine + Acetate (R04452, EC 3.1.1.47). Catalysed by platelet-activating factor acetylhydrolase: PLA2G7 (108286983), PAFAH2 (108308705); platelet-activating factor acetylhydrolase IB subunit alpha: PAFAH1B1 (108313294); platelet-activating factor acetylhydrolase IB subunit beta/gamma: PAFAH1B3 (108285754), PAFAH1B2 (108300567).
* 1-Organyl-2-lyso-sn-glycero-3-phosphocholine => 2-Acetyl-1-alkyl-sn-glycero-3-phosphocholine. Acetyl-CoA + 1-Organyl-2-lyso-sn-glycero-3-phosphocholine <=> CoA + 2-Acetyl-1-alkyl-sn-glycero-3-phosphocholine (R03437, EC 2.3.1.67). Catalysed by lysophosphatidylcholine acyltransferase / lyso-PAF acetyltransferase: LPCAT1 (108294176), LPCAT2 (108305431); lysophospholipid acyltransferase: LPCAT4.
* 1-Organyl-2-lyso-sn-glycero-3-phosphocholine => 1-Radyl-2-acyl-sn-glycero-3-phosphocholine. Acyl-CoA + 1-Organyl-2-lyso-sn-glycero-3-phosphocholine <=> CoA + 1-Radyl-2-acyl-sn-glycero-3-phosphocholine (R03438, EC 2.3.1.23). Catalysed by lysophosphatidylcholine acyltransferase / lyso-PAF acetyltransferase: LPCAT1, LPCAT2.
* 1-Radyl-2-acyl-sn-glycero-3-phosphocholine => 1-Organyl-2-lyso-sn-glycero-3-phosphocholine. 1-Radyl-2-acyl-sn-glycero-3-phosphocholine + H2O <=> 1-Organyl-2-lyso-sn-glycero-3-phosphocholine + Carboxylate (R07387, EC 3.1.1.4). Catalysed by secretory phospholipase A2: PLA2G3, PLA2G2E, PLA2G2A, PLA2G5, PLA2G2D, PLA2G2F, PLA2G12A, PLA2G1B, PLA2G12B, 108311356, PLA2G10; phospholipase B1, membrane-associated: PLB1; cytosolic phospholipase A2: PLA2G4F, PLA2G4A, PLA2G4D, PLA2G4B, PLA2G4E; calcium-independent phospholipase A2: PLA2G6; HRAS-like suppressor 3: 108294883, 108294884.
* 2-Acyl-1-alkyl-sn-glycero-3-phosphate => 1-Alkyl-2-acylglycerol. 2-Acyl-1-alkyl-sn-glycero-3-phosphate + H2O <=> 1-Alkyl-2-acylglycerol + Orthophosphate (R04162, EC 3.1.3.4). Catalysed by phospholipid phosphatase: 108298192, 108298465, 108298632, 108299045, 108299048, PLPP3 (108314878), 108315775, 108317230, PLPP1 (108317964), 119468156.
* 1-Alkyl-2-acylglycerol => 1-Alkyl-2-acylglycerophosphoethanolamine. CDP-ethanolamine + 1-Alkyl-2-acylglycerol <=> CMP + 1-Alkyl-2-acylglycerophosphoethanolamine (R06364, EC 2.7.8.1). Catalysed by ethanolaminephosphotransferase: SELENOI; choline/ethanolamine phosphotransferase: CEPT1.
* 1-Alkyl-2-acylglycerophosphoethanolamine => O-1-Alk-1-enyl-2-acyl-sn-glycero-3-phosphoethanolamine. 1-Alkyl-2-acylglycerophosphoethanolamine + 2 Ferrocytochrome b5 + Oxygen + 2 H+ <=> O-1-Alk-1-enyl-2-acyl-sn-glycero-3-phosphoethanolamine + 2 Ferricytochrome b5 + 2 H2O (R04571, EC 1.14.19.77). Catalysed by plasmanylethanolamine desaturase: PEDS1 (108305332).
* 1-Alkyl-2-acylglycerol => 1-Radyl-2-acyl-sn-glycero-3-phosphocholine. 1-Alkyl-2-acylglycerol + CDP-choline <=> 1-Radyl-2-acyl-sn-glycero-3-phosphocholine + CMP (R07389, EC 2.7.8.2). Catalysed by diacylglycerol cholinephosphotransferase: CHPT1; choline/ethanolamine phosphotransferase: CEPT1.
* Acylglycerone phosphate => O-Alkylglycerone phosphate. Acylglycerone phosphate + Long-chain alcohol <=> O-Alkylglycerone phosphate + Long-chain acid anion (R04311, EC 2.5.1.26). Catalysed by alkyldihydroxyacetonephosphate synthase: AGPS (108307323).

[Modules complete in this genome]
* Sulfoglycolipids biosynthesis, ceramide/1-alkyl-2-acylglycerol => sulfatide/seminolipid (M00067)
